Pentose phosphate pathway in Dromaius novaehollandiae

Class: Carbohydrate degradation. Proteins placed by automatic annotation (unreviewed entries).

Sub-pathway: D-ribose 5-phosphate from D-ribulose 5-phosphate (non-oxidative stage)
Step 1 of 1: ribose-5-phosphate isomerase (EC 5.3.1.6). Genes: RPIA (A0A8C4K6V9)
  aldehydo-D-ribose 5-phosphate = D-ribulose 5-phosphate [RHEA:14657]

Sub-pathway: D-glyceraldehyde 3-phosphate and beta-D-fructose 6-phosphate from D-ribose 5-phosphate and D-xylulose 5-phosphate (non-oxidative stage)
Step 2 of 3: transaldolase (EC 2.2.1.2). Genes: TALDO1 (A0A8C4J4U6)
  D-sedoheptulose 7-phosphate + D-glyceraldehyde 3-phosphate = D-erythrose 4-phosphate + beta-D-fructose 6-phosphate [RHEA:17053]

Sub-pathway: D-ribulose 5-phosphate from D-glucose 6-phosphate (oxidative stage)
Step 2 of 3: 6-phosphogluconolactonase (EC 3.1.1.31). Genes: PGLS (A0A8C4J4G8)
  6-phospho-D-glucono-1,5-lactone + H2O = 6-phospho-D-gluconate + H(+) [RHEA:12556]
Step 2 of 3: 6-phosphogluconolactonase (EC 3.1.1.31); glucose-6-phosphate dehydrogenase (NADP(+)) (EC 1.1.1.49); glucose-6-phosphate dehydrogenase [NAD(P)(+)] (EC 1.1.1.363); glucose 1-dehydrogenase [NAD(P)(+)] (EC 1.1.1.47). Genes: H6PD (A0A8C4KH80)
  6-phospho-D-glucono-1,5-lactone + H2O = 6-phospho-D-gluconate + H(+) [RHEA:12556]
  D-glucose 6-phosphate + NADP(+) = 6-phospho-D-glucono-1,5-lactone + NADPH + H(+) [RHEA:15841]
  D-glucose 6-phosphate + NAD(+) = 6-phospho-D-glucono-1,5-lactone + NADH + H(+) [RHEA:38215]
  D-glucose + NADP(+) = D-glucono-1,5-lactone + NADPH + H(+) [RHEA:14405]
  2-deoxy-D-glucose 6-phosphate + NADP(+) = 2-deoxy-6-phospho-D-glucono-1,5-lactone + NADPH + H(+) [RHEA:62068]
  D-glucose 6-sulfate + NADP(+) = 6-sulfo-D-glucono-1,5-lactone + NADPH + H(+) [RHEA:62080]
  D-glucosamine 6-phosphate + NADP(+) = 2-amino-2-deoxy-6-phospho-D-glucono-1,5-lactone + NADPH + 2 H(+) [RHEA:62088]
  D-glucose + NAD(+) = D-glucono-1,5-lactone + NADH + H(+) [RHEA:14293]
  D-galactose 6-phosphate + NAD(+) = 6-phospho-D-galactono-1,5-lactone + NADH + H(+) [RHEA:62076]
  2-deoxy-D-glucose 6-phosphate + NAD(+) = 2-deoxy-6-phospho-D-glucono-1,5-lactone + NADH + H(+) [RHEA:62064]
  D-galactose 6-phosphate + NADP(+) = 6-phospho-D-galactono-1,5-lactone + NADPH + H(+) [RHEA:62072]
Step 3 of 3: phosphogluconate dehydrogenase (NADP(+)-dependent, decarboxylating) (EC 1.1.1.44). Genes: PGD (A0A8C4KL53)
  6-phospho-D-gluconate + NADP(+) = D-ribulose 5-phosphate + CO2 + NADPH [RHEA:10116]

Not placed at a step:
Other members. Genes: RPIA (A0A8C4P9J9)
